Organism: Bullifex porci. Proteins placed by automatic annotation (unreviewed entries).

Other members. Genes: FYJ80_04725 (A0A7X2PCS5)

Pathway: purine nucleoside salvage (purine metabolism) in Bullifex porci.
